Organism: Pseudomonas oryzae. Proteins placed by automatic annotation (unreviewed entries).

Sub-pathway: glutaryl-CoA from L-lysine
Step 6 of 6: dihydrolipoyllysine-residue succinyltransferase (EC 2.3.1.61). Genes: SAMN05216221_1810 (A0A1H1S604)
  N(6)-[(R)-dihydrolipoyl]-L-lysyl-[protein] + succinyl-CoA = N(6)-[(R)-S(8)-succinyldihydrolipoyl]-L-lysyl-[protein] + CoA [RHEA:15213]

Pathway: L-lysine degradation via saccharopine pathway (amino-acid degradation) in Pseudomonas oryzae.
